Organism: Drosophila melanogaster. Proteins placed by automatic annotation (unreviewed entries).

Sub-pathway: AMP from adenine
Step 1 of 1: adenine phosphoribosyltransferase (EC 2.4.2.7). Genes: Aprt (CG18315, X2J8L3)
  AMP + diphosphate = 5-phospho-alpha-D-ribose 1-diphosphate + adenine [RHEA:16609]

Sub-pathway: AMP from adenosine
Step 1 of 1: adenosine kinase (EC 2.7.1.20). Genes: Adk3 (CG1851, Q7JWW6), Adk2 (CG11255, Q86NZ5), Adk1 (CG3809, Q8T3U8), CG13474 (Q8T3V5)
  adenosine + ATP = AMP + ADP + H(+) [RHEA:20824]

Not placed at a step:
Other members. Genes: Adk3 (CG1851, A1Z6W4), CG11255 (Q7K2S0), Adk1 (CG3809, Q7KSN6)

Pathway: AMP biosynthesis via salvage pathway (purine metabolism) in Drosophila melanogaster.
